Pyruvate metabolism - Sceloporus undulatus (fence lizard)
KEGG pathway sund00620
Organism: Sceloporus undulatus (fence lizard) (Eukaryotes > Animals > Reptiles > Squamata)
Derived from the reference map by orthology, which does not show that the pathway is active here.
Class: Metabolism > Carbohydrate metabolism

Pyruvate oxidation, pyruvate => acetyl-CoA (module M00307, complete in this genome)
Step 1: Pyruvate + Thiamin diphosphate => 2-(alpha-Hydroxyethyl)thiamine diphosphate. Pyruvate + Thiamin diphosphate <=> 2-(alpha-Hydroxyethyl)thiamine diphosphate + CO2 (R00014, EC 1.2.4.1). Catalysed by pyruvate dehydrogenase E1 component subunit alpha: PDHA1 (121925637); pyruvate dehydrogenase E1 component subunit beta: PDHB (121923892).
Step 2: 2-(alpha-Hydroxyethyl)thiamine diphosphate + Enzyme N6-(lipoyl)lysine <=> [Dihydrolipoyllysine-residue acetyltransferase] S-acetyldihydrolipoyllysine + Thiamin diphosphate (R03270, EC 1.2.4.1). Catalysed by pyruvate dehydrogenase E1 component subunit alpha: PDHA1; pyruvate dehydrogenase E1 component subunit beta: PDHB.
Step 3: [Dihydrolipoyllysine-residue acetyltransferase] S-acetyldihydrolipoyllysine <=> Acetyl-CoA + Enzyme N6-(dihydrolipoyl)lysine. Acetyl-CoA + Enzyme N6-(dihydrolipoyl)lysine <=> CoA + [Dihydrolipoyllysine-residue acetyltransferase] S-acetyldihydrolipoyllysine (R02569, EC 2.3.1.12). Catalysed by pyruvate dehydrogenase E2 component (dihydrolipoyllysine-residue acetyltransferase): DLAT (121934413).
Alternative to steps 1-3: Pyruvate => Acetyl-CoA. Pyruvate + CoA + NAD+ <=> Acetyl-CoA + CO2 + NADH + H+ (R00209, EC 1.2.1.104). Catalysed by pyruvate dehydrogenase E1 component subunit alpha: PDHA1; pyruvate dehydrogenase E1 component subunit beta: PDHB; dihydrolipoyl dehydrogenase: DLD (121931649); pyruvate dehydrogenase E2 component (dihydrolipoyllysine-residue acetyltransferase): DLAT.
Step 4: Enzyme N6-(dihydrolipoyl)lysine <=> Enzyme N6-(lipoyl)lysine. Enzyme N6-(dihydrolipoyl)lysine + NAD+ <=> Enzyme N6-(lipoyl)lysine + NADH + H+ (R07618, EC 1.8.1.4). Catalysed by dihydrolipoyl dehydrogenase: DLD.

Further reactions
(S)-Malate <=> Pyruvate + CO2. (S)-Malate + NADP+ <=> Pyruvate + CO2 + NADPH + H+ (R00216, EC 1.1.1.40). Catalysed by malate dehydrogenase (oxaloacetate-decarboxylating)(NADP+): 121917378, 121917458, ME3 (121926264).
Oxaloacetate <=> (S)-Malate. (S)-Malate + NAD+ <=> Oxaloacetate + NADH + H+ (R00342, EC 1.1.1.37). Catalysed by malate dehydrogenase: MDH1 (121924114); malate dehydrogenase: MDH2 (121916832).
Phosphoenolpyruvate => Pyruvate. ATP + Pyruvate <=> ADP + Phosphoenolpyruvate (R00200, EC 2.7.1.40). Catalysed by pyruvate kinase: PKM (121933456).
Acetyl phosphate => Acetate. Acetyl phosphate + H2O <=> Acetate + Orthophosphate (R00317, EC 3.6.1.7). Catalysed by acylphosphatase: ACYP1 (121925309), ACYP2 (121915647), 121916090.
Acetyl-CoA => Acetate. Acetyl-CoA + H2O <=> CoA + Acetate (R00227, EC 3.1.2.1). Catalysed by acetyl-CoA hydrolase: ACOT12 (121921120).
Acetate <=> Acetyl adenylate. ATP + Acetate <=> Diphosphate + Acetyl adenylate (R00316, EC 6.2.1.1). Catalysed by acetyl-CoA synthetase: ACSS1 (121919110), ACSS2 (121929836), 121935689.
Acetyl adenylate <=> Acetyl-CoA. Acetyl adenylate + CoA <=> AMP + Acetyl-CoA (R00236, EC 6.2.1.1). Catalysed by acetyl-CoA synthetase: ACSS1, ACSS2, 121935689.
Acetyl-CoA => Acetoacetyl-CoA. 2 Acetyl-CoA <=> CoA + Acetoacetyl-CoA (R00238, EC 2.3.1.9). Catalysed by acetyl-CoA C-acetyltransferase: ACAT2 (121928482), ACAT1 (121926780).
(S)-Malate <=> Pyruvate. (S)-Malate + NAD+ <=> Pyruvate + CO2 + NADH + H+ (R00214, EC 1.1.1.38). Catalysed by malate dehydrogenase (oxaloacetate-decarboxylating): ME2 (121923701).
Pyruvate => Oxaloacetate. ATP + Pyruvate + HCO3- <=> ADP + Orthophosphate + Oxaloacetate (R00344, EC 6.4.1.1). Catalysed by pyruvate carboxylase: PC (121915577).
Acetyl-CoA => Malonyl-CoA. ATP + Acetyl-CoA + HCO3- <=> ADP + Orthophosphate + Malonyl-CoA (R00742, EC 6.4.1.2). Catalysed by acetyl-CoA carboxylase / biotin carboxylase 2: ACACB (121916415); acetyl-CoA carboxylase / biotin carboxylase 1: ACACA (121916866).
(R)-Lactate => Pyruvate. (R)-Lactate + 2 Ferricytochrome c <=> Pyruvate + 2 Ferrocytochrome c + 2 H+ (R00197, EC 1.1.2.4). Catalysed by D-lactate dehydrogenase (cytochrome): LDHD (121914717).
Phosphoenolpyruvate => Pyruvate. Nucleoside triphosphate + Pyruvate <=> NDP + Phosphoenolpyruvate (R02320, EC 2.7.1.40). Catalysed by pyruvate kinase: PKM.
Oxaloacetate <=> Phosphoenolpyruvate. GTP + Oxaloacetate <=> GDP + Phosphoenolpyruvate + CO2 (R00431, EC 4.1.1.32). Catalysed by phosphoenolpyruvate carboxykinase (GTP): PCK1 (121929649), PCK2 (121935154).
Oxaloacetate <=> Phosphoenolpyruvate. ITP + Oxaloacetate <=> IDP + Phosphoenolpyruvate + CO2 (R00726, EC 4.1.1.32). Catalysed by phosphoenolpyruvate carboxykinase (GTP): PCK1, PCK2.
(S)-Malate <=> Fumarate. (S)-Malate <=> Fumarate + H2O (R01082, EC 4.2.1.2). Catalysed by fumarate hydratase, class II: FH (121934596).
(S)-Lactate <=> Pyruvate. (S)-Lactate + NAD+ <=> Pyruvate + NADH + H+ (R00703, EC 1.1.1.27). Catalysed by L-lactate dehydrogenase: 121924900, LDHB (121931821).
Ethanol <=> Acetaldehyde. Ethanol + NADP+ <=> Acetaldehyde + NADPH + H+ (R00746, EC 1.1.1.2). Catalysed by alcohol dehydrogenase (NADP+): AKR1A1 (121928980).
Acetaldehyde <=> Acetate. Acetaldehyde + NAD+ + H2O <=> Acetate + NADH + H+ (R00710, EC 1.2.1.3). Catalysed by aldehyde dehydrogenase (NAD+): ALDH16A1 (121932448), ALDH2 (121916562), ALDH3A2 (121916849); aldehyde dehydrogenase family 9 member A1: 121929230; aldehyde dehydrogenase family 7 member A1: ALDH7A1 (121920642).
Ethanol <=> Acetaldehyde. Ethanol + NAD+ <=> Acetaldehyde + NADH + H+ (R00754, EC 1.1.1.1). Catalysed by S-(hydroxymethyl)glutathione dehydrogenase / alcohol dehydrogenase: 121931723; alcohol dehydrogenase 1/7: 121917915, 121932235, 121932236, 121932237, 121932238, 121932242, 121932243, 121932244, 121932291, 121932292, 121932293.
(R)-S-Lactoylglutathione => (R)-Lactate. (R)-S-Lactoylglutathione + H2O <=> Glutathione + (R)-Lactate (R01736, EC 3.1.2.6). Catalysed by hydroxyacylglutathione hydrolase: 121914306.
(R)-Lactaldehyde <=> Methylglyoxal. (R)-Lactaldehyde + NAD+ <=> Methylglyoxal + NADH + H+ (R02527, EC 1.1.1.79). Catalysed by glyoxylate/hydroxypyruvate reductase: GRHPR (121922833).
(R)-S-Lactoylglutathione <=> Methylglyoxal. (R)-S-Lactoylglutathione <=> Glutathione + Methylglyoxal (R02530, EC 4.4.1.5). Catalysed by lactoylglutathione lyase: GLO1 (121914156).

Compounds on the reference map, across all species
Pyruvate; Acetyl-CoA; Acetate; Oxaloacetate; Succinate; Formate; Thiamin diphosphate; Phosphoenolpyruvate; Malonyl-CoA; Acetaldehyde; Fumarate; (S)-Malate; (S)-Lactate; Acetyl phosphate; (R)-Lactate; Acetoacetyl-CoA; (S)-Lactaldehyde; Ethanol; Methylglyoxal; (R)-Lactaldehyde; (R)-2-Hydroxybutane-1,2,4-tricarboxylate; (R)-2-Ethylmalate; alpha-Isopropylmalate; Acetylenedicarboxylate; (R)-S-Lactoylglutathione; 2-Hydroxyethylenedicarboxylate; 2-(alpha-Hydroxyethyl)thiamine diphosphate; Acetyl adenylate; 2-Propylmalate; Enzyme N6-(lipoyl)lysine; Enzyme N6-(dihydrolipoyl)lysine; [Dihydrolipoyllysine-residue acetyltransferase] S-acetyldihydrolipoyllysine

Modules complete in this genome
Pyruvate oxidation, pyruvate => acetyl-CoA (M00307)

Related pathways
Glycolysis / Gluconeogenesis; Citrate cycle (TCA cycle); Fatty acid biosynthesis; Alanine, aspartate and glutamate metabolism; Glycine, serine and threonine metabolism; Valine, leucine and isoleucine biosynthesis; Glyoxylate and dicarboxylate metabolism; Propanoate metabolism; Butanoate metabolism; Nicotinate and nicotinamide metabolism
